Organism: Ostreococcus lucimarinus
Source: MapMan bin assignment (Mercator4 X4, Ensembl Plants 39)

Genes assigned to this bin (1):
- OSTLU_26876 (ABC(membrane) family transporter: toluene tolerance)

MapMan bin: Lipid metabolism > lipid transport > plastidial lipid import > TGD lipid importer complex > TGD1 permease component
Identifier: 5.8.1.1.1
Parent bin: Lipid metabolism > lipid transport > plastidial lipid import > TGD lipid importer complex
